Organism: Saccharum spontaneum
Source: MapMan bin assignment (PLAZA 5.0)

Genes assigned to this bin (19):
Sspon.02G0017140-1A, Sspon.02G0017140-1P, Sspon.02G0017140-2B, Sspon.02G0017140-3C, Sspon.02G0039200-1B, Sspon.04G0012360-1A, Sspon.04G0012360-1T, Sspon.04G0012360-2C, Sspon.04G0012360-3D, Sspon.05G0009470-1A, Sspon.05G0009470-1P, Sspon.05G0009470-2B, Sspon.05G0009470-3C, Sspon.05G0009470-4D, Sspon.05G0009560-1A, Sspon.06G0008530-1A, Sspon.06G0008530-2B, Sspon.06G0008530-3C, Sspon.06G0008530-4D

MapMan bin: Amino acid metabolism > biosynthesis > shikimate family > tryptophan > indole-3-glycerol phosphate synthase
Identifier: 4.1.5.3.4
Parent bin: Amino acid metabolism > biosynthesis > shikimate family > tryptophan
